Organism: Pedobacter aquae. Proteins placed by automatic annotation (unreviewed entries).

Sub-pathway: UDP from UMP (UMPK route)
Step 1 of 1: UMP kinase (EC 2.7.4.22). Genes: pyrH (FYC62_12065, A0A5C0VHX1)
  UMP + ATP = UDP + ADP [RHEA:24400]

Sub-pathway: CTP from UDP
Step 2 of 2: CTP synthase (glutamine hydrolyzing) (EC 6.3.4.2). Genes: pyrG (FYC62_05675, A0A5C0VGP3)
  UTP + L-glutamine + ATP + H2O = CTP + L-glutamate + ADP + phosphate + 2 H(+) [RHEA:26426]
  UTP + NH4(+) + ATP = CTP + ADP + phosphate + 2 H(+) [RHEA:16597]
  L-glutamine + H2O = L-glutamate + NH4(+) [RHEA:15889]

Pathway: CTP biosynthesis via de novo pathway (pyrimidine metabolism) in Pedobacter aquae.
